# Nucleocytoplasmic transport - Vicia villosa (hairy vetch)
KEGG pathway vvo03013
Organism: Vicia villosa (hairy vetch) (Eukaryotes > Plants > Eudicots > Pea family)
Derived from the reference map by orthology, which does not show that the pathway is active here.
Class: Genetic Information Processing > Translation

Genes
* 131619690: uncharacterized protein LOC131619690 [K07562]
* 131619691: uncharacterized protein LOC131619691 [K07562]
* 131619692: uncharacterized protein LOC131619692 [K07562]
* 131619693: uncharacterized protein LOC131619693 [K07562]
* 131619694: uncharacterized protein LOC131619694 [K07562]
* 131625508: uncharacterized protein LOC131625508 [K07562]
* 131660601: GTP-binding nuclear protein Ran/TC4-like [K07936]
* 131660602: GTP-binding nuclear protein Ran/TC4 [K07936]
* 131660603: GTP-binding nuclear protein Ran/TC4-like [K07936]
* 131594671: nuclear-pore anchor-like isoform X1 [K09291]
* 131638750: nuclear-pore anchor-like isoform X1 [K09291]
* 131596043: SUMO-conjugating enzyme UBC9 [K10577]
* 131596052: SUMO-conjugating enzyme UBC9 [K10577]
* 131639334: SUMO-conjugating enzyme SCE1 [K10577]
* 131652218: SUMO-conjugating enzyme SCE1-like [K10577]
* 131596266: DEAD-box ATP-dependent RNA helicase 15-like [K12812; EC 5.6.2.7]
* 131601169: DEAD-box ATP-dependent RNA helicase 15 [K12812; EC 5.6.2.7]
* 131660612: DEAD-box ATP-dependent RNA helicase 15-like [K12812; EC 5.6.2.7]
* 131660636: DEAD-box ATP-dependent RNA helicase 15-like [K12812; EC 5.6.2.7]
* 131652511: RNA-binding protein 8A [K12876]
* 131660496: protein mago nashi homolog [K12877]
* 131593266: THO complex subunit 1 [K12878]
* 131604009: THO complex subunit 2 [K12879]
* 131656439: THO complex subunit 3 [K12880]
* 131609830: nuclear cap-binding protein subunit 1 [K12882]
* 131641287: eukaryotic initiation factor 4A-3 [K13025; EC 5.6.2.7]
* 131645821: eukaryotic initiation factor 4A-3-like [K13025; EC 5.6.2.7]
* 131645824: eukaryotic initiation factor 4A-3-like [K13025; EC 5.6.2.7]
* 131648934: eukaryotic initiation factor 4A-3-like [K13025; EC 5.6.2.7]
* 131649010: eukaryotic initiation factor 4A-3-like [K13025; EC 5.6.2.7]
* 131634295: uncharacterized protein LOC131634295 [K13114]
* 131662065: snurportin-1 [K13151]
* 131602021: uncharacterized protein LOC131602021 [K13171]
* 131660856: THO complex subunit 5A-like [K13174]
* 131660862: THO complex subunit 5B-like [K13174]
* 131615778: protein transport protein SEC13 homolog B-like [K14004]
* 131637285: protein transport protein SEC13 homolog B-like [K14004]
* 131653828: protein transport protein SEC13 homolog B [K14004]
* 131653831: protein transport protein SEC13 homolog B [K14004]
* 131626601: exportin-T [K14288]
* 131610632: protein HASTY 1-like [K14289]
* 131626124: protein HASTY 1-like [K14289]
* 131602289: protein EXPORTIN 1A [K14290]
* 131623951: protein EXPORTIN 1A [K14290]
* 131652538: protein EXPORTIN 1A-like [K14290]
* 131603744: importin subunit beta-1-like [K14293]
* 131661282: importin subunit beta-1-like [K14293]
* 131652426: nuclear pore complex protein Nup50 [K14295]
* 131615643: nuclear pore complex protein NUP96 [K14297]
* 131644239: nuclear pore complex protein NUP98A-like isoform X1 [K14297]
* 131644240: nuclear pore complex protein NUP98A [K14297]
* 131624849: protein RAE1-like [K14298]
* 131645114: protein RAE1-like [K14298]
* 131594468: nucleoporin SEH1 [K14299]
* 131615660: nuclear pore complex protein NUP133 [K14300]
* 131616447: nuclear pore complex protein NUP107 isoform X1 [K14301]
* 131636540: nuclear pore complex protein NUP160-like isoform X1 [K14303]
* 131644623: nuclear pore complex protein NUP160-like [K14303]
* 131596074: nuclear pore complex protein NUP85-like [K14304]
* 131596083: nuclear pore complex protein NUP85-like [K14304]
* 131600430: nuclear pore complex protein NUP43 [K14305]
* 131652169: nucleoporin p58/p45 [K14307]
* 131661522: nuclear pore complex protein Nup54 [K14308]
* 131654093: nuclear pore complex protein Nup93 [K14309]
* 131594839: nuclear pore complex protein NUP205-like [K14310]
* 131602222: nuclear pore complex protein Nup188 [K14311]
* 131654158: nuclear pore complex protein Nup53 [K14313]
* 131652699: nuclear pore complex protein Nup210 [K14314]
* 131644528: nuclear pore complex protein Nup214 [K14317]
* 131661945: nuclear pore complex protein Nup88 [K14318]
* 131616695: histone deacetylase complex subunit SAP18 [K14324]
* 131625144: RNA-binding protein with serine-rich domain 1 [K14325]
* 131661588: regulator of nonsense transcripts UPF2-like isoform X1 [K14327]
* 131595252: importin subunit alpha-2-like [K15042]
* 131601620: importin subunit alpha-3-like [K15042]
* 131602529: importin subunit alpha-2-like [K15042]
* 131610538: importin subunit alpha-like [K15042]
* 131612843: importin subunit alpha-like [K15042]
* 131613594: importin subunit alpha-4-like [K15042]
* 131615001: importin subunit alpha-4-like [K15042]
* 131626101: importin subunit alpha-like isoform X1 [K15042]
* 131627523: importin subunit alpha-2-like [K15042]
* 131644055: importin subunit alpha-2-like [K15042]
* 131644584: importin subunit alpha-9 [K15042]
* 131650055: importin subunit alpha-2-like [K15042]
* 131630530: exportin-2 [K18423]
* 131660307: uncharacterized protein LOC131660307 [K18423]
* 131660474: uncharacterized protein LOC131660474 isoform X1 [K18460]
* 131644655: ATP-dependent RNA helicase DDX19/DBP5 [K18655; EC 5.6.2.7]
* 131627130: mRNA export factor GLE1-like [K18723]
* 131661484: mRNA export factor GLE1-like [K18723]
* 131626678: transportin-1-like [K18752]
* 131649254: transportin-1-like [K18752]
* 131645172: uncharacterized protein LOC131645172 [K20221]
* 131645173: uncharacterized protein LOC131645173 [K20221]
* 131645180: uncharacterized protein LOC131645180 isoform X1 [K20221]
* 131645182: uncharacterized protein LOC131645182 [K20221]
* 131603389: uncharacterized protein LOC131603389 [K20222]
* 131609936: uncharacterized protein LOC131609936 [K20222]
* 131620907: uncharacterized protein LOC131620907 [K20222]
* 131625485: uncharacterized protein LOC131625485 [K20222]
* 131625486: uncharacterized protein LOC131625486 [K20222]
* 131625510: uncharacterized protein LOC131625510 [K20222]
* 131625511: uncharacterized protein LOC131625511 [K20222]
* 131627073: uncharacterized protein LOC131627073 [K20222]
* 131608973: importin beta-like SAD2 [K20223]
* 131626840: importin beta-like SAD2 [K20223]
* 131648868: importin beta-like SAD2 [K20223]
* 131649758: uncharacterized protein LOC131649758 isoform X1 [K20224]
* 131652910: uncharacterized protein LOC131652910 [K20724]
* 131609399: importin-11 [K25201]
* 131610689: exportin-4 [K25203]
